Organism: Marinobacter daqiaonensis. Proteins placed by automatic annotation (unreviewed entries).

Member: long-chain-acyl-CoA dehydrogenase (EC 1.3.8.8); medium-chain acyl-CoA dehydrogenase (EC 1.3.8.7). Genes: SAMN05216203_2005 (A0A1I6I9N5), SAMN05216203_3176 (A0A1I6JR22)
  a long-chain 2,3-saturated fatty acyl-CoA + oxidized [electron-transfer flavoprotein] + H(+) = a long-chain (2E)-enoyl-CoA + reduced [electron-transfer flavoprotein] [RHEA:17721]
  a medium-chain 2,3-saturated fatty acyl-CoA + oxidized [electron-transfer flavoprotein] + H(+) = a medium-chain (2E)-enoyl-CoA + reduced [electron-transfer flavoprotein] [RHEA:14477]
Member: acetyl-CoA C-acyltransferase (EC 2.3.1.16). Genes: fadA (SAMN05216203_0258, A0A1I6GLY9)
  an acyl-CoA + acetyl-CoA = a 3-oxoacyl-CoA + CoA [RHEA:21564]
Member: 3-hydroxyacyl-CoA dehydrogenase (EC 1.1.1.35). Genes: SAMN05216203_0136 (A0A1I6GIG2), SAMN05216203_0257 (A0A1I6GLX5), SAMN05216203_2012 (A0A1I6IA52), SAMN05216203_3064 (A0A1I6JMT5)
  a (3S)-3-hydroxyacyl-CoA + NAD(+) = a 3-oxoacyl-CoA + NADH + H(+) [RHEA:22432]
Other members. Genes: SAMN05216203_2481 (A0A1I6IME2)

Pathway: fatty acid beta-oxidation (lipid metabolism) in Marinobacter daqiaonensis.
